Organism: Neosynechococcus sphagnicola sy1. Proteins placed by automatic annotation (unreviewed entries).

Sub-pathway: D-alanine from L-alanine
Step 1 of 1: alanine racemase (EC 5.1.1.1). Genes: DO97_01615 (A0A098TMW9)
  L-alanine = D-alanine [RHEA:20249]

Pathway: D-alanine biosynthesis (amino-acid biosynthesis) in Neosynechococcus sphagnicola sy1.
